Organism: Lysobacter enzymogenes. Proteins placed by automatic annotation (unreviewed entries).

Member: dTDP-4-dehydrorhamnose reductase (EC 1.1.1.133). Genes: rfbD (GLE_3640, A0A0S2DL36)
  dTDP-beta-L-rhamnose + NADP(+) = dTDP-4-dehydro-beta-L-rhamnose + NADPH + H(+) [RHEA:21796]

Pathway: LPS O-antigen biosynthesis (bacterial outer membrane biogenesis) in Lysobacter enzymogenes.
